Pathway: Tyrosine metabolism - Streptomyces stoeckheimensis
KEGG pathway ssto00350
Organism: Streptomyces stoeckheimensis (Prokaryotes > Bacteria > Actinomycetota > Streptomyces)
Derived from the reference map by orthology, which does not show that the pathway is active here.
Only part of this genome's gene assignments is listed here.
Class: Metabolism > Amino acid metabolism

[Reactions]
L-Tyrosine <=> 3-(4-Hydroxyphenyl)pyruvate. L-Tyrosine + 2-Oxoglutarate <=> 3-(4-Hydroxyphenyl)pyruvate + L-Glutamate (R00734, EC 2.6.1.1). Catalysed by aspartate aminotransferase: ACE1OC_03705, ACE1OC_16930.
Homogentisate => 4-Maleylacetoacetate. Homogentisate + Oxygen <=> 4-Maleylacetoacetate (R02519, EC 1.13.11.5). Catalysed by homogentisate 1,2-dioxygenase: hmgA (ACE1OC_31700).
4-Fumarylacetoacetate => Acetoacetate + Fumarate. Acetoacetate + Fumarate <=> 4-Fumarylacetoacetate + H2O (R01364, EC 3.7.1.2). Catalysed by fumarylacetoacetase: fahA (ACE1OC_17270).
3,4-Dihydroxyphenylethyleneglycol <=> 3,4-Dihydroxymandelaldehyde. 3,4-Dihydroxyphenylethyleneglycol + NAD+ <=> 3,4-Dihydroxymandelaldehyde + NADH + H+ (R04880, EC 1.1.1.1). Catalysed by acetaldehyde dehydrogenase / alcohol dehydrogenase: adhE (ACE1OC_31545).
